MapMan bin: Phytohormone action > signalling peptides > NCRP (non-cysteine-rich-peptide) category > PIP/PIPL-peptide activity > PIP/PIPL peptide receptor (RLK7)
Species: Trochodendron aralioides
Database: MapMan bin assignment (PLAZA 5.0)
Identifier: 11.10.1.1.2
Parent bin: Phytohormone action > signalling peptides > NCRP (non-cysteine-rich-peptide) category > PIP/PIPL-peptide activity

Genes assigned to this bin (1):
- TAR381G1696
